Urea degradation in Streptomyces tirandamycinicus

Class: Nitrogen metabolism. Proteins placed by automatic annotation (unreviewed entries).

Sub-pathway: CO(2) and NH(3) from urea (urease route)
Step 1 of 1: urease (EC 3.5.1.5). Genes: ureC (DDW44_10420, A0A2S1SRX1), ureB (DDW44_10425, A0A2S1SRX6), ureA (DDW44_10430, A0A2S1SRY1), ureC (DDW44_21850, A0A2S1SXK5), ureA (DDW44_21845, A0A2S1SXM1)
  urea + 2 H2O + H(+) = hydrogencarbonate + 2 NH4(+) [RHEA:20557]
